Dimethylallyl diphosphate biosynthesis in Paramylibacter kogurei

Class: Isoprenoid biosynthesis. Proteins placed by automatic annotation (unreviewed entries).

Sub-pathway: dimethylallyl diphosphate from (2E)-4-hydroxy-3-methylbutenyl diphosphate
Step 1 of 1: 4-hydroxy-3-methylbut-2-enyl diphosphate reductase (EC 1.17.7.4). Genes: ispH (BFP76_09575, A0A2G5K2J8)
  dimethylallyl diphosphate + 2 oxidized [2Fe-2S]-[ferredoxin] + H2O = (2E)-4-hydroxy-3-methylbut-2-enyl diphosphate + 2 reduced [2Fe-2S]-[ferredoxin] + 2 H(+) [RHEA:24825]
  isopentenyl diphosphate + 2 oxidized [2Fe-2S]-[ferredoxin] + H2O = (2E)-4-hydroxy-3-methylbut-2-enyl diphosphate + 2 reduced [2Fe-2S]-[ferredoxin] + 2 H(+) [RHEA:24488]
